# Starch and sucrose metabolism - Naasia aerilata
KEGG pathway naei00500
Organism: Naasia aerilata (Prokaryotes > Bacteria > Actinomycetota > Naasia)
Derived from the reference map by orthology, which does not show that the pathway is active here.
Only part of this genome's gene assignments is listed here.
Class: Metabolism > Carbohydrate metabolism

## Reactions
- Amylose <=> Starch (R02110, EC 2.4.1.18). Catalysed by 1,4-alpha-glucan branching enzyme: glgB (GCM126_23050).
- Starch => Maltodextrin. Starch + n H2O <=> (n+1) Maltodextrin (R11261, EC 3.2.1.68). Catalysed by isoamylase: GCM126_23090.
- D-Glucose 1-phosphate => UDP-glucose. UTP + D-Glucose 1-phosphate <=> Diphosphate + UDP-glucose (R00289, EC 2.7.7.9). Catalysed by UTP--glucose-1-phosphate uridylyltransferase: GCM126_06880.
- Starch => D-Glucose 1-phosphate. Starch + Orthophosphate <=> Amylose + D-Glucose 1-phosphate (R02111, EC 2.4.1.1). Catalysed by glycogen phosphorylase: GCM126_23070; 4-alpha-glucanotransferase: malQ (GCM126_27340).
- D-Glucose => D-Glucose 6-phosphate. ATP + D-Glucose <=> ADP + D-Glucose 6-phosphate (R00299, EC 2.7.1.2). Catalysed by glucokinase: GCM126_08440, GCM126_14750.
- D-Glucose 6-phosphate <=> D-Fructose 6-phosphate (R00771, EC 5.3.1.9). Catalysed by glucose-6-phosphate isomerase: pgi (GCM126_29480).
- Cellobiose => D-Glucose. Cellobiose + H2O <=> 2 D-Glucose (R00306, EC 3.2.1.21). Catalysed by beta-glucosidase: bglB (GCM126_13680), GCM126_16310.
- Cellodextrin => Cellobiose + D-Glucose. Cellodextrin + (n-2) H2O <=> (n-2) D-Glucose + Cellobiose (R02887, EC 3.2.1.21). Catalysed by beta-glucosidase: bglB, GCM126_16310.
- Maltose => D-Glucose. Maltose + H2O <=> 2 D-Glucose (R00028, EC 3.2.1.20). Catalysed by alpha-glucosidase: GCM126_27420.
- Maltose => D-Glucose + Amylose. Amylose + n D-Glucose <=> n Maltose (R05196, EC 2.4.1.25). Catalysed by 4-alpha-glucanotransferase: malQ.
- Dextrin => D-Glucose. Dextrin + H2O <=> D-Glucose + Dextrin (R01791, EC 3.2.1.10). Catalysed by oligo-1,6-glucosidase: GCM126_31480.
- Sucrose => D-Glucose + D-Fructose. Sucrose + H2O <=> D-Fructose + D-Glucose (R00801, EC 3.2.1.10, 3.2.1.20). Catalysed by oligo-1,6-glucosidase: GCM126_31480; alpha-glucosidase: GCM126_27420.
- D-Fructose => D-Fructose 6-phosphate. ATP + D-Fructose <=> ADP + D-Fructose 6-phosphate (R00760, EC 2.7.1.4). Catalysed by fructokinase: GCM126_20650.
- Dextran <=> Isomaltose (R11309, EC 3.2.1.11). Catalysed by dextranase: GCM126_31470.
- Isomaltose => D-Glucose. Isomaltose + H2O <=> alpha-D-Glucose + D-Glucose (R01718, EC 3.2.1.10). Catalysed by oligo-1,6-glucosidase: GCM126_31480.
- beta-D-Glucoside => D-Glucose. beta-D-Glucoside + H2O <=> D-Glucose + ROH (R03527, EC 3.2.1.21). Catalysed by beta-glucosidase: bglB, GCM126_16310.
